phaeogem Hapterophycus canaliculatus MALE: spermine and spermidine degradation I
Organism: Hapterophycus canaliculatus
5 reactions and 5 genes.

1. poylamine oxidase
   spermine + dioxygen + H2O => spermidine + 3-aminopropanal + hydrogen peroxide  (cytosol)
   Genes: (H_canaliculatus_M_contigs30433_1_1) or (H_canaliculatus_M_contigs11891_1_1) or (H_canaliculatus_M_contigs11891_1_1 and H_canaliculatus_M_contigs18944_1_1)

2. diamine N-acetyltransferase
   acetyl-CoA + spermidine => N1-acetylspermidine + H+ + CoA  (cytosol)
   Genes: (H_canaliculatus_M_contigs17123_1_1) or (H_canaliculatus_M_contigs60988_1_1)

3. N1-acetylspermidine:oxygen oxidoreductase (3-acetamidopropanal-forming)
   N1-acetylspermidine + dioxygen + H2O => putrescine + 3-acetamidopropanal + hydrogen peroxide  (cytosol)
   Genes: (H_canaliculatus_M_contigs11891_1_1) or (H_canaliculatus_M_contigs30433_1_1) or (H_canaliculatus_M_contigs11891_1_1 and H_canaliculatus_M_contigs18944_1_1)

4. diamine N-acetyltransferase
   acetyl-CoA + spermine => H+ + N1-acetylspermine + CoA  (cytosol)
   Genes: (H_canaliculatus_M_contigs17123_1_1) or (H_canaliculatus_M_contigs60988_1_1)

5. N1-Acetylspermidine:oxygen oxidoreductase (deaminating)
   N1-acetylspermine + dioxygen + H2O => spermidine + 3-acetamidopropanal + hydrogen peroxide  (cytosol)
   Genes: (H_canaliculatus_M_contigs11891_1_1) or (H_canaliculatus_M_contigs30433_1_1) or (H_canaliculatus_M_contigs11891_1_1 and H_canaliculatus_M_contigs18944_1_1)

Genes: H_canaliculatus_M_contigs11891_1_1, H_canaliculatus_M_contigs30433_1_1, H_canaliculatus_M_contigs18944_1_1, H_canaliculatus_M_contigs17123_1_1, H_canaliculatus_M_contigs60988_1_1